EMBL GEMs Truepera radiovictrix DSM 17093: Exchange and demand reactions
Organism: Truepera radiovictrix DSM 17093
123 reactions.

Boundary reactions, extracellular space, both ways: D-Glucose; H2O; Meso-2,6-Diaminoheptanedioate; H+; 2-Phosphoglycolate; L-Leucine; 3 Hydroxyphenylacetic acid; L-Alanine; Chloride; 5-Methylthio-D-ribose; L-Arabinose; L Arabinitol; 4-Aminobutanoate; Acetaldehyde; Choline; Phosphate; Adenosine; Ammonium; D-Alanyl-D-alanine; L-Asparagine; D-Alanine; L-Glutamine; Glycine; L-Threonine; L-Arginine; Cys-Gly; Maltose; Maltotriose; D Arabinose; Fe3+; L-Lysine; Ornithine; Potassium; R R 2 3 Butanediol; Butanesulfonate; Butyrate (n-C4:0); Calcium; Choline sulfate; Citrate; Magnesium; Mn2+; Co2+; Zinc; Succinate; CO2; Coenzyme A; Cu2+; O2; L-Glutamate; Cytidine; Diacetyl; Deoxyadenosine; Deoxycytidine; D-Lactate; Deoxyribose; D-Serine; Deoxyuridine; Ethanolamine; Ethanesulfonate; Fe2+; Fumarate; D-Galactose; D-Galactarate; Galactitol; D-Glucuronate; Glycerol 3-phosphate; D-Glyceraldehyde; Glycerol; Hydrogen sulfide; Hexanesulfonate; 4-Hydroxyphenylacetate; Taurine; L-Isoleucine; Isethionate; Alpha L Arabinan; Lactose; Maltoheptaose; Maltotetraose; Melibiose; Molybdate; Undecaprenyl diphosphate; Nicotinate; Nitric oxide; Uridine; Undecaprenyl diphosphate galactose-rhamnose-mannose-abequose-acetyl; Phenylacetic acid; Phthiocerol dimycocerosate A (Mtb); (R)-Pantothenate; Propionate (n-C3:0); O-Phospho-L-serine; Putrescine; Sulfate; L-Valine; Raffinose; Ribitol; Spermidine; Urea; D-Ribose; L-Rhamnose; Salmochelin-S4-Fe-III; Salmochelin-S4; D-Sorbitol; Sulfite; Sulfur; Sulfoacetate; Thiamin; Thymidine; Trehalose; Thiosulfate; Trithionate; Undecaprenyl phosphate; Xanthine; Xylan (12 backbone units, 3 glcur side chain); Xylan (4 backbone units, 1 glcur side chain); Xylan (8 backbone units, 2 glcur side chain); Xylotriose; D-Xylose; Xylobiose.
Boundary reactions, cytosol, leaves the system: 5'-deoxyribose; Bis-molybdopterin guanine dinucleotide; Heme O; 4-hydroxy-5-methyl-3(2H)-furanone; Siroheme.